Valine, leucine and isoleucine degradation - Bifidobacterium fermentum
KEGG pathway bfk00280
Organism: Bifidobacterium fermentum (Prokaryotes > Bacteria > Actinomycetota > Bifidobacterium)
Projected from a reference pathway through KEGG orthologs, so not all of it need apply to this organism.
Class: Metabolism > Amino acid metabolism

[Reactions]
* L-Leucine <=> 4-Methyl-2-oxopentanoate. L-Leucine + 2-Oxoglutarate <=> 4-Methyl-2-oxopentanoate + L-Glutamate (R01090, EC 2.6.1.42). Catalysed by branched-chain amino acid aminotransferase: QN062_02280.
* Enzyme N6-(dihydrolipoyl)lysine => Enzyme N6-(lipoyl)lysine. Enzyme N6-(dihydrolipoyl)lysine + NAD+ <=> Enzyme N6-(lipoyl)lysine + NADH + H+ (R07618, EC 1.8.1.4). Catalysed by dihydrolipoyl dehydrogenase: lpdA (QN062_02800).
* Propanoyl-CoA => (S)-Methylmalonyl-CoA. ATP + Propanoyl-CoA + HCO3- <=> ADP + Orthophosphate + (S)-Methylmalonyl-CoA (R01859, EC 6.4.1.3). Catalysed by propionyl-CoA carboxylase beta subunit: QN062_04225; acetyl-CoA/propionyl-CoA/long-chain acyl-CoA carboxylase, biotin carboxylase, biotin carboxyl carrier protein: QN062_04230.
* Acetyl-CoA <=> Acetoacetyl-CoA. 2 Acetyl-CoA <=> CoA + Acetoacetyl-CoA (R00238, EC 2.3.1.9). Catalysed by acetyl-CoA C-acetyltransferase: QN062_04770.
* Acetyl-CoA + Acetoacetyl-CoA => (S)-3-Hydroxy-3-methylglutaryl-CoA. (S)-3-Hydroxy-3-methylglutaryl-CoA + CoA <=> Acetyl-CoA + H2O + Acetoacetyl-CoA (R01978, EC 2.3.3.10). Catalysed by hydroxymethylglutaryl-CoA synthase: QN062_04760.
* (S)-3-Hydroxyisobutyrate <=> (S)-Methylmalonate semialdehyde. (S)-3-Hydroxyisobutyrate + NAD+ <=> (S)-Methylmalonate semialdehyde + NADH + H+ (R05066, EC 1.1.1.31). Catalysed by 3-hydroxyisobutyrate dehydrogenase: QN062_06200.
* L-Valine <=> 3-Methyl-2-oxobutanoic acid. L-Valine + 2-Oxoglutarate <=> 3-Methyl-2-oxobutanoic acid + L-Glutamate (R01214, EC 2.6.1.42). Catalysed by branched-chain amino acid aminotransferase: QN062_02280.
* L-Isoleucine <=> (S)-3-Methyl-2-oxopentanoic acid. L-Isoleucine + 2-Oxoglutarate <=> (S)-3-Methyl-2-oxopentanoic acid + L-Glutamate (R02199, EC 2.6.1.42). Catalysed by branched-chain amino acid aminotransferase: QN062_02280.
* L-3-Aminoisobutanoate <=> (S)-Methylmalonate semialdehyde. L-3-Aminoisobutanoate + 2-Oxoglutarate <=> (S)-Methylmalonate semialdehyde + L-Glutamate (R04188, EC 2.6.1.22). Catalysed by 4-aminobutyrate aminotransferase / (S)-3-amino-2-methylpropionate transaminase / 5-aminovalerate transaminase: gabT (QN062_06195).
